Protein export - Desulfotalea psychrophila
KEGG pathway dps03060
Organism: Desulfotalea psychrophila (Prokaryotes > Bacteria > Thermodesulfobacteriota > Desulfotalea)
The steps and any description are KEGG's general ones. This genome's genes are matched to them by orthology.
Class: Genetic Information Processing > Folding, sorting and degradation

Genes:
- DP1145: probable preprotein translocase, SecY subunit [K03076]
- DP1111: related to preprotein translocase secE subunit (partial length) [K03073]
- DP0099: related to secretion protein SecG [K03075]
- DP0806: related to protein-export membrane protein SecD [K12257]
- DP0909: conserved hypothetical protein [K03210]
- DP0855: conserved hypothetical membrane protein [K03217]
- DP2750: probable preprotein translocase SecA subunit [K03070; EC 7.4.2.8]
- DP0115: probable protein-export protein SecB [K03071]
- DP2799: probable signal recognition particle protein (SRP54) [K03106; EC 3.6.5.4]
- DP2936: probable cell division protein FtsY [K03110]
- tatE (DP2620): related to Sec-independent protein translocase protein TatE [K03116]
- tatA (DP2621): related to Sec-independent protein translocase protein TatA [K03116]
- tatB (DP1479): related to Sec-independent protein translocase protein TatB [K03117]
- tatC (DP1478): related to Sec-independent protein translocase protein TatC [K03118]
- tatC (DP1763): related to Sec-independent protein translocase protein TatC [K03118]
- tatC (DP2718): related to Sec-independent protein translocase protein TatC [K03118]
- DP0107: related to signal peptidase I [K03100; EC 3.4.21.89]
- DP2551: probable lipoprotein signal peptidase [K03101; EC 3.4.23.36]
- DP2766: hypothetical protein [K03101; EC 3.4.23.36]
